Organism: Trachymyrmex septentrionalis. Proteins placed by automatic annotation (unreviewed entries).

Member: molybdopterin synthase (EC 2.8.1.12). Genes: Mocs2 (ALC56_02700, A0A195FRI6)
  2 [molybdopterin-synthase sulfur-carrier protein]-C-terminal-Gly-aminoethanethioate + cyclic pyranopterin phosphate + H2O = molybdopterin + 2 [molybdopterin-synthase sulfur-carrier protein]-C-terminal Gly-Gly + 2 H(+) [RHEA:26333]
Member: cyclic pyranopterin monophosphate synthase (EC 4.6.1.17); GTP 3',8-cyclase (EC 4.1.99.22). Genes: ALC56_01214 (A0A151K165)
  (8S)-3',8-cyclo-7,8-dihydroguanosine 5'-triphosphate = cyclic pyranopterin phosphate + diphosphate [RHEA:49580]
  GTP + AH2 + S-adenosyl-L-methionine = (8S)-3',8-cyclo-7,8-dihydroguanosine 5'-triphosphate + 5'-deoxyadenosine + L-methionine + A + H(+) [RHEA:49576]
Other members. Genes: ALC56_14299 (A0A195ET58)

Pathway: molybdopterin biosynthesis (cofactor biosynthesis) in Trachymyrmex septentrionalis.
